MapMan bin: DNA damage response > homologous recombination repair (HR) > repair factor (MDC1)
Species: Actinidia chinensis
Database: MapMan bin assignment (PLAZA 5.0)
Identifier: 14.3.5
Parent bin: DNA damage response > homologous recombination repair (HR)

Genes assigned to this bin (3):
- Actinidia21081
- Actinidia23440
- Actinidia40218
